# Flagellar assembly - Xanthomonas hortorum pv. gardneri
KEGG pathway xga02040
Organism: Xanthomonas hortorum pv. gardneri (Prokaryotes > Bacteria > other Gammaproteobacteria > Xanthomonas)
Projected from a reference pathway through KEGG orthologs, so not all of it need apply to this organism.
Class: Cellular Processes > Cell motility

[Genes]
  BI317_13060: flagellar hook-basal body complex protein FliE [K02408]
  BI317_13065: flagellar M-ring protein FliF [K02409]
  BI317_13070: flagellar motor switch protein FliG [K02410]
  BI317_13075: flagellar assembly protein FliH [K02411]
  BI317_13080: flagellar protein export ATPase FliI [K02412; EC 7.4.2.8]
  BI317_13085: flagellar export protein FliJ [K02413]
  BI317_13090: flagellar protein [K02414]
  BI317_13095: flagellar basal body protein FliL [K02415]
  BI317_13100: flagellar motor switch protein FliM [K02416]
  BI317_13105: flagellar motor switch protein FliN [K02417]
  BI317_13110: flagellar biosynthetic protein FliO [K02418]
  BI317_13115: flagellar biosynthetic protein FliP [K02419]
  BI317_13120: flagellar biogenesis protein [K02420]
  BI317_13125: flagellar biosynthetic protein FliR [K02421]
  BI317_13150: flagellar biosynthesis protein FlhA [K02400]
  BI317_13145: flagellar biosynthesis protein FlhB [K02401]
  BI317_12865: flagella basal body P-ring formation protein FlgA [K02386]
  BI317_12875: flagellar basal-body rod protein FlgB [K02387]
  BI317_12880: flagellar basal body rod protein FlgC [K02388]
  flgD (BI317_12885): flagellar basal body rod modification protein [K02389]
  BI317_12890: flagellar hook protein FlgE [K02390]
  BI317_12895: flagellar basal-body rod protein FlgF [K02391]
  BI317_12910: flagellar basal-body rod protein FlgG [K02392]
  BI317_12915: flagellar basal body L-ring protein [K02393]
  BI317_12920: flagellar biosynthesis protein FlgI [K02394]
  BI317_25045: hypothetical protein [K02395]
  BI317_12925: flagellar rod assembly protein/muramidase FlgJ [K02395]
  BI317_12930: flagellar hook-associated protein FlgK [K02396]
  BI317_12935: flagellar hook-associated protein 3 [K02397]
  BI317_12940: flagellin [K02406]
  BI317_12945: flagellar protein [K02407]
  BI317_12950: flagellar export chaperone FliS [K02422]
  motC (BI317_13195): flagellar motor protein [K02556]
  BI317_03620: flagellar motor stator protein MotA [K02556]
  BI317_13200: flagellar motor protein MotD [K02557]
  BI317_03615: flagellar motor protein MotB [K02557]
  BI317_12860: flagellar biosynthesis anti-sigma factor FlgM [K02398]
  BI317_03570: RNA polymerase sigma factor RpoD [K03086]
  BI317_12980: Fis family transcriptional regulator [K10941]
  BI317_11125: RNA polymerase factor sigma-54 [K03092]
  BI317_12970: RNA polymerase sigma-54 factor [K03092]
  fliA (BI317_13165): RNA polymerase sigma factor FliA [K02405]
